Cell wall organisation > hemicellulose > arabinogalactan > modification > beta-1,3-galactosidase (GH43)
Oryza brachyantha, MapMan bin assignment (PLAZA 5.0)

Identifier: 21.2.5.2.1
Parent bin: Cell wall organisation > hemicellulose > arabinogalactan > modification

Genes assigned to this bin (2):
- OB01G48050
- OB12G18130
